MapMan bin: Carbohydrate metabolism > sucrose metabolism > degradation
Species: Avicennia marina
Database: MapMan bin assignment (PLAZA 5.0)
Identifier: 3.1.4
Parent bin: Carbohydrate metabolism > sucrose metabolism
Child terms with annotated genes: Carbohydrate metabolism > sucrose metabolism > degradation > invertase activities (14); Carbohydrate metabolism > sucrose metabolism > degradation > sucrose synthase (8); Carbohydrate metabolism > sucrose metabolism > degradation > hexokinase (7); Carbohydrate metabolism > sucrose metabolism > degradation > fructose kinase (6)

Carbohydrate metabolism > sucrose metabolism > degradation > invertase activities (14):
MSTRG.25457, MSTRG.1539, MSTRG.5862, MSTRG.127, MSTRG.17719, MSTRG.5430, MSTRG.5151, MSTRG.5860, MSTRG.27188, MSTRG.21755, MSTRG.19273, MSTRG.8562, MSTRG.16862, MSTRG.8818

Carbohydrate metabolism > sucrose metabolism > degradation > sucrose synthase (8):
MSTRG.11548, MSTRG.18136, MSTRG.18309, MSTRG.19428, MSTRG.21645, MSTRG.26498, MSTRG.3674, MSTRG.5981

Carbohydrate metabolism > sucrose metabolism > degradation > hexokinase (7):
- MSTRG.17614
- MSTRG.18447
- MSTRG.19551
- MSTRG.21361
- MSTRG.22635
- MSTRG.4754
- MSTRG.6023

Carbohydrate metabolism > sucrose metabolism > degradation > fructose kinase (6):
MSTRG.8428, MSTRG.17221, MSTRG.23618, MSTRG.9760, MSTRG.22004, MSTRG.20779
